(R)-pantothenate biosynthesis in [Clostridium] fimetarium

Class: Cofactor biosynthesis. Proteins placed by automatic annotation (unreviewed entries).

Sub-pathway: (R)-pantoate from 3-methyl-2-oxobutanoate
Step 1 of 2: 3-methyl-2-oxobutanoate hydroxymethyltransferase (EC 2.1.2.11). Genes: panB (SAMN05421659_10617, A0A1I0PUM0)
  (6R)-5,10-methylene-5,6,7,8-tetrahydrofolate + 3-methyl-2-oxobutanoate + H2O = 2-dehydropantoate + (6S)-5,6,7,8-tetrahydrofolate [RHEA:11824]
Step 2 of 2: 2-dehydropantoate 2-reductase (EC 1.1.1.169). Genes: SAMN05421659_101110 (A0A1I0M221)
  (R)-pantoate + NADP(+) = 2-dehydropantoate + NADPH + H(+) [RHEA:16233]

Sub-pathway: (R)-pantothenate from (R)-pantoate and beta-alanine
Step 1 of 1: pantoate--beta-alanine ligase (AMP-forming) (EC 6.3.2.1). Genes: panC (SAMN05421659_10618, A0A1I0PVL7)
  (R)-pantoate + beta-alanine + ATP = (R)-pantothenate + AMP + diphosphate + H(+) [RHEA:10912]
